AGORA2 Anaerostipes caccae ERR1203925: Inositol phosphate metabolism
Organism: Anaerostipes caccae ERR1203925
7 reactions and 14 genes.

1. inositol 2 dehydrogenase, EC 1.1.1.18
   myo-inositol + Nicotinamide adenine dinucleotide → 2-Inosose + proton + Nicotinamide adenine dinucleotide - reduced  (cytosol)
   Genes: ERR1203925.contigs.RAST.CDS.2317 or ERR1203925.contigs.RAST.CDS.302 or ERR1203925.contigs.RAST.CDS.1620 or ERR1203925.contigs.RAST.CDS.1673 or ERR1203925.contigs.RAST.CDS.977 or ERR1203925.contigs.RAST.CDS.1103 or ERR1203925.contigs.RAST.CDS.3315

2. 2-Inosose dehydratase, EC 4.2.1.44
   2-Inosose → D-2,3-Diketo 4-deoxy-epi-inositol + Water  (cytosol)
   Genes: ERR1203925.contigs.RAST.CDS.3316 or ERR1203925.contigs.RAST.CDS.1106 or ERR1203925.contigs.RAST.CDS.1676

3. D-2,3-Diketo 4-deoxy-epi-inositol dehydratase, EC 3.7.1
   D-2,3-Diketo 4-deoxy-epi-inositol + Water → 2-deoxy-5-keto-D-gluconic acid + proton  (cytosol)
   Genes: ERR1203925.contigs.RAST.CDS.1716

4. 5-deoxy-glucuronate isomerase (EC 5.3.1.-), EC 5.3.1.30
   5-Deoxy glucuronic acid ⇌ 2-deoxy-5-keto-D-gluconic acid  (cytosol)
   Genes: ERR1203925.contigs.RAST.CDS.1717

5. 2-Deoxy-5-Keto-D-gluconate kinase, EC 2.7.1.92
   ATP + 2-deoxy-5-keto-D-gluconic acid → ADP + 6-phosphonato-5-dehydro-2-deoxy-D-gluconate(3-) + proton  (cytosol)
   Genes: ERR1203925.contigs.RAST.CDS.1717 and ERR1203925.contigs.RAST.CDS.1715

6. 2-Deoxy-5-keto-D-gluconate 6-phosphate aldolase, EC 4.1.2.29
   6-phosphonato-5-dehydro-2-deoxy-D-gluconate(3-) → Dihydroxyacetone phosphate + 3-oxopropanoate  (cytosol)
   Genes: ERR1203925.contigs.RAST.CDS.1671

7. D-2,3-Dikety 4-deoxy-epi-inisitol dehydratase, EC 3.7.1.22
   D-2,3-Diketo 4-deoxy-epi-inositol + Water → 5-Deoxy glucuronic acid + proton  (cytosol)
   Genes: ERR1203925.contigs.RAST.CDS.1716

Genes: ERR1203925.contigs.RAST.CDS.3316, ERR1203925.contigs.RAST.CDS.1106, ERR1203925.contigs.RAST.CDS.1676, ERR1203925.contigs.RAST.CDS.1717, ERR1203925.contigs.RAST.CDS.1715, ERR1203925.contigs.RAST.CDS.1671, ERR1203925.contigs.RAST.CDS.1716, ERR1203925.contigs.RAST.CDS.2317, ERR1203925.contigs.RAST.CDS.302, ERR1203925.contigs.RAST.CDS.1620, ERR1203925.contigs.RAST.CDS.1673, ERR1203925.contigs.RAST.CDS.977, ERR1203925.contigs.RAST.CDS.1103, ERR1203925.contigs.RAST.CDS.3315